tetrahydrofolate biosynthesis in Cladosiphon okamuranus
Subsystem of cokagem C.okamuranus carotenoid curated, a genome-scale metabolic model of Cladosiphon okamuranus. It holds 3 reactions and 9 genes.

- NADPH + H+ + a 7,8-dihydrofolate → NADP+ + a tetrahydrofolate in the cytosol. dihydrofolate reductase, encoded by (g3398.t1) or (g14068.t1) or (g11088.t1) or (g8041.t1).
- 4-aminobenzoate + (7,8-dihydropterin-6-yl)methyl diphosphate → diphosphate + 7,8-dihydropteroate in the cytosol. dihydropteroate synthase, encoded by (g5396.t1) or (g5396.t2).
- L-glutamate + 7,8-dihydropteroate + ATP → ADP + H+ + 7,8-dihydrofolate monoglutamate + phosphate in the cytosol. dihydrofolate synthetase, encoded by (g15296.t1) or (g6417.t1) or (g6417.t2).

Genes: g3398.t1, g14068.t1, g11088.t1, g8041.t1, g15296.t1, g6417.t1, g6417.t2, g5396.t1, g5396.t2